Organism: Vaccinium macrocarpon
Source: MapMan bin assignment (PLAZA 5.0)

Large subunit (2):
vmacro03029, vmacro14557

Small subunit (1):
vmacro04625

MapMan bin: RNA biosynthesis > RNA polymerase II-dependent transcription > transcription initiation > TFIIa basal transcription factor heterodimer
Identifier: 15.3.3.1
Parent bin: RNA biosynthesis > RNA polymerase II-dependent transcription > transcription initiation
Child terms with annotated genes: RNA biosynthesis > RNA polymerase II-dependent transcription > transcription initiation > TFIIa basal transcription factor heterodimer > large subunit (2); RNA biosynthesis > RNA polymerase II-dependent transcription > transcription initiation > TFIIa basal transcription factor heterodimer > small subunit (1)
